Cell cycle organisation > organellar DNA replication > genome stability maintenance > DNA translocase (RecG)
Lolium perenne, MapMan bin assignment (PLAZA 5.0)

Identifier: 13.5.8.2
Parent bin: Cell cycle organisation > organellar DNA replication > genome stability maintenance

Genes assigned to this bin (1):
- V3.Lp_chr6_0G14392
